Organism: Rhodobium orientis. Proteins placed by automatic annotation (unreviewed entries).

Sub-pathway: phosphatidylethanolamine from CDP-diacylglycerol
Step 2 of 2: phosphatidylserine decarboxylase (EC 4.1.1.65). Genes: psd (CH339_02600, A0A327JVE5)
  a 1,2-diacyl-sn-glycero-3-phospho-L-serine + H(+) = a 1,2-diacyl-sn-glycero-3-phosphoethanolamine + CO2 [RHEA:20828]

Pathway: phosphatidylethanolamine biosynthesis (phospholipid metabolism) in Rhodobium orientis.
